One subsystem of Path2Models BMID000000142229, a genome-scale metabolic model of Marinobacter sp. BSs20148: 25 reactions and 36 genes.
The model assigns no subsystems; reactions are grouped by the KEGG pathway of their KEGG reaction, so a group may be only a fragment of its pathway. Arrows are two-way because the pipeline did not curate directions.

reaction | equation | compartment | EC | gene rule | PMID
D-fructose-1,6-bisphosphate D-glyceraldehyde-3-phosphate-lyase (glycerone-phosphate-forming) | D-fructofuranose 1,6-bisphosphate(4-) <-> D-glyceraldehyde 3-phosphate + glycerone phosphate | intracellular | 4.1.2.13 | MRBBS_0911 or MRBBS_3093 | -
ATP:D-fructose-6-phosphate 1-phosphotransferase | H(+) + D-fructofuranose 1,6-bisphosphate(4-) + ADP <-> ATP + beta-D-fructofuranose 6-phosphate(2-) | intracellular | 2.7.1.11 | MRBBS_0815 | -
D-Fructose-1,6-bisphosphate 1-phosphohydrolase | H2O + D-fructofuranose 1,6-bisphosphate(4-) <-> beta-D-fructofuranose 6-phosphate(2-) + phosphate | intracellular | 3.1.3.11 | MRBBS_0815 | -
3-Phosphoserine:2-oxoglutarate aminotransferase | 2-oxoglutarate + O-phospho-L-serine <-> 3-phospho-hydroxypyruvate + L-glutamate | intracellular | 2.6.1.52 | MRBBS_1520 | -
3-Phospho-D-glycerate:NAD+ 2-oxidoreductase | H(+) + NADH(2-) + 3-phospho-hydroxypyruvate <-> 3-phospho-D-glycerate + NAD(+) | intracellular | 1.1.1.95 | MRBBS_2787 | -
2-Phospho-D-glycerate 2,3-phosphomutase | 3-phospho-D-glycerate <-> 2-phospho-D-glycerate | intracellular | 5.4.2.1, 5.4.2.4 | MRBBS_2259 or MRBBS_3220 | -
2-phospho-D-glycerate hydro-lyase (phosphoenolpyruvate-forming) | H2O + phosphoenolpyruvate <-> 2-phospho-D-glycerate | intracellular | 4.2.1.11 | MRBBS_1431 | -
Formaldehyde:NAD+ oxidoreductase | H2O + formaldehyde + NAD(+) <-> 2 H(+) + NADH(2-) + formate | intracellular | 1.2.1.22, 1.2.1.24, 1.2.1.3, 1.2.1.32, 1.2.1.46, 1.5.1.12 | MRBBS_0440 | -
Formate:NAD+ oxidoreductase | formate + NAD(+) <-> NADH(2-) + CO(2) | intracellular | 1.2.1.2 | MRBBS_0131 or MRBBS_0132 or MRBBS_0133 or MRBBS_0135 or MRBBS_3436 or MRBBS_3437 or MRBBS_3438 | -
phosphate:oxaloacetate carboxy-lyase (adding phosphate;phosphoenolpyruvate-forming) | H(+) + oxaloacetate + phosphate <-> CO(2) + H2O + phosphoenolpyruvate | intracellular | 4.1.1.31 | MRBBS_2642 or MRBBS_3671 | -
pyruvate:ferredoxin 2-oxidoreductase (CoA-acetylating) | H(+) + CO(2) + reduced ferredoxin + acetyl-CoA(4-) <-> CoA + oxidized ferredoxin + pyruvate | intracellular | 1.2.7.-, 1.2.7.1 | MRBBS_1710 or MRBBS_3316 or MRBBS_3317 or MRBBS_3515 | -
ATP:pyruvate,water phosphotransferase | H2O + pyruvate + ATP <-> 2 H(+) + AMP + phosphoenolpyruvate + phosphate | intracellular | 2.7.9.2 | MRBBS_2479 or MRBBS_2423 | -
formate:NADP+ oxidoreductase | formate + NADP(+) <-> CO(2) + NADPH | intracellular | 1.2.1.2, 1.2.1.43 | MRBBS_0131 or MRBBS_0132 or MRBBS_0133 or MRBBS_0135 or MRBBS_3436 or MRBBS_3437 or MRBBS_3438 | -
S-(hydroxymethyl)glutathione dehydrogenase | H(+) + NADH(2-) + S-formylglutathionate(1-) <-> S-(hydroxymethyl)glutathione(1-) + NAD(+) | intracellular | 1.-.-.-, 1.1.1.284 | MRBBS_0274 | -
methanol:NAD+ oxidoreductase | H(+) + NADH(2-) + formaldehyde <-> methanol + NAD(+) | intracellular | 1.1.1.244 | MRBBS_1550 | -
Methanol:oxygen oxidereductase | hydrogen peroxide + formaldehyde <-> methanol + dioxygen | intracellular | 1.1.3.13 | MRBBS_1550 | -
methanol:ferricytochrome-c oxidoreductase | 2 H(+) + 2 ferrocytochrome c + formaldehyde <-> methanol + 2 ferricytochrome c | intracellular | 1.1.2.7 | MRBBS_1550 | -
S-Formylglutathione hydrolase | H2O + S-formylglutathionate(1-) <-> H(+) + formate + glutathione | intracellular | 3.1.2.12 | MRBBS_0197 | -
O-phospho-L-serine phosphohydrolase | H2O + O-phospho-L-serine <-> L-serine + phosphate | intracellular | 3.1.3.2, 3.1.3.26, 3.1.3.3, 3.1.3.8 | MRBBS_2146 or MRBBS_2769 | -
L-Serine:glyoxylate aminotransferase | L-serine + glyoxylate <-> glycine + 3-hydroxypyruvate | intracellular | 2.6.1.45 | MRBBS_0358 or MRBBS_0374 or MRBBS_0706 | -
5,10-Methylenetetrahydrofolate:glycine hydroxymethyltransferase | (6R)-5,10-methylenetetrahydrofolate + H2O + glycine <-> L-serine + (6S)-5,6,7,8-tetrahydrofolate | intracellular | 2.1.2.1 | MRBBS_0706 | -
5,10-methylenetetrahydromethanopterin:glycine hydroxymethyltransferase | H2O + glycine + 5,10-methylenetetrahydromethanopterin(3-) <-> L-serine + 5,6,7,8-tetrahydromethanopterin(3-) | intracellular | 2.1.2.-, 2.1.2.1 | MRBBS_0706 | -
acetyl-CoA:phosphate acetyltransferase | CoA + acetyl phosphate(2-) <-> acetyl-CoA(4-) + phosphate | intracellular | 2.3.1.8 | MRBBS_1683 | -
Acetate:CoA ligase (AMP-forming) | diphosphate(3-) + AMP + acetyl-CoA(4-) <-> CoA + acetate + ATP | intracellular | 6.2.1.1 | MRBBS_2594 or MRBBS_2633 | -
ATP:acetate phosphotransferase | acetyl phosphate(2-) + ADP <-> acetate + ATP | intracellular | 2.7.2.1, 2.7.2.15 | MRBBS_1684 | -

Subsystem: Methane metabolism